A KEGG organism pathway
Organism: Haliaeetus albicilla (white-tailed eagle) (Eukaryotes > Animals > Birds > Accipitriformes)
Derived from the reference map by orthology, which does not show that the pathway is active here.

Genes
  POLR2B (104324725): DNA-directed RNA polymerase II subunit RPB2 isoform X1 [K03010; EC 2.7.7.6]
  POLR2C (104322559): DNA-directed RNA polymerase II subunit RPB3 [K03011]
  POLR2J (104315884): DNA-directed RNA polymerase II subunit RPB11-a-like [K03008]
  POLR2D (104312236): DNA-directed RNA polymerase II subunit RPB4 [K03012]
  POLR2I (104310801): DNA-directed RNA polymerase II subunit RPB9 [K03017]
  POLR2M (104315032): protein GRINL1A [K21987]
  POLR3B (104322202): DNA-directed RNA polymerase III subunit RPC2 [K03021; EC 2.7.7.6]
  POLR3A (104323606): DNA-directed RNA polymerase III subunit RPC1 isoform X1 [K03018; EC 2.7.7.6]
  104317789: DNA-directed RNA polymerases I and III subunit RPAC2-like [K03020]
  POLR1C (104316103): DNA-directed RNA polymerases I and III subunit RPAC1 isoform X1 [K03027]
  POLR3C (104322695): DNA-directed RNA polymerase III subunit RPC3 isoform X1 [K03023]
  POLR3F (104314605): DNA-directed RNA polymerase III subunit RPC6 [K03025]
  POLR3H (104322191): DNA-directed RNA polymerase III subunit RPC8 isoform X1 [K03022]
  CRCP (104322262): DNA-directed RNA polymerase III subunit RPC9 [K25304]
  POLR1B (104310589): DNA-directed RNA polymerase I subunit RPA2 isoform X1 [K03002; EC 2.7.7.6]
  POLR1A (104310569): DNA-directed RNA polymerase I subunit RPA1 [K02999; EC 2.7.7.6]
  POLR1F (104310693): DNA-directed RNA polymerase I subunit RPA43 [K03004]
  POLR1E (104323834): DNA-directed RNA polymerase I subunit RPA49 [K03005]
  POLR2E (104317693): DNA-directed RNA polymerases I, II, and III subunit RPABC1 [K03013]
  POLR2F (104319505): DNA-directed RNA polymerases I, II, and III subunit RPABC2 [K03014]
  POLR2H (104324173): LOW QUALITY PROTEIN: DNA-directed RNA polymerases I, II, and III subunit RPABC3 [K03016]
  POLR2K (104321454): DNA-directed RNA polymerases I, II, and III subunit RPABC4 [K03009]

The pathway described above: RNA polymerase - Haliaeetus albicilla (white-tailed eagle)
KEGG pathway hald03020
Class: Genetic Information Processing > Transcription
